Target: RTN3
Organism: Homo sapiens
Evidence: text mining, prediction, high-throughput screens or automatic expansion of pathway diagrams; not curated as such by hand
Identifier: O95197
Protein name: Reticulon-3

Text-mined or predicted regulation:
- Transcription factors without a cited paper, each regulates transcription of RTN3: ATF4 [ReMap, DoRothEA confidence D]; CEBPA, CTCF [ARACNe-GTEx, PAZAR, DoRothEA confidence D]; E2F1, E2F4, ETS1, FOXA1, GATA3, HIF1A, MITF, SPI1, STAT1, TFAP2C [PAZAR, DoRothEA confidence D]; E2F6, EP300, NRF1 [ENCODE-proximal]